L-histidine biosynthesis in Vreelandella azerica

Class: Amino-acid biosynthesis. Proteins placed by automatic annotation (unreviewed entries).

Sub-pathway: L-histidine from 5-phospho-alpha-D-ribose 1-diphosphate
Step 1 of 9: ATP phosphoribosyltransferase (EC 2.4.2.17). Genes: hisG (HLB35_02510, A0A7Y3XA83)
  1-(5-phospho-beta-D-ribosyl)-ATP + diphosphate = 5-phospho-alpha-D-ribose 1-diphosphate + ATP [RHEA:18473]
Step 2 of 9: phosphoribosyl-ATP diphosphatase (EC 3.6.1.31). Genes: hisE (HLB35_05290, A0A7Y3TWC6)
  1-(5-phospho-beta-D-ribosyl)-ATP + H2O = 1-(5-phospho-beta-D-ribosyl)-5'-AMP + diphosphate + H(+) [RHEA:22828]
Step 3 of 9: phosphoribosyl-AMP cyclohydrolase (EC 3.5.4.19); phosphoribosyl-ATP diphosphatase (EC 3.6.1.31). Genes: hisI (HLB35_15980, A0A7Y3XAL2)
  1-(5-phospho-beta-D-ribosyl)-5'-AMP + H2O = 1-(5-phospho-beta-D-ribosyl)-5-[(5-phospho-beta-D-ribosylamino)methylideneamino]imidazole-4-carboxamide [RHEA:20049]
  1-(5-phospho-beta-D-ribosyl)-ATP + H2O = 1-(5-phospho-beta-D-ribosyl)-5'-AMP + diphosphate + H(+) [RHEA:22828]
Step 4 of 9: 1-(5-phosphoribosyl)-5-[(5-phosphoribosylamino)methylideneamino]imidazole-4-carboxamide isomerase (EC 5.3.1.16). Genes: hisA (HLB35_08155, A0A7Y3X9I8)
  1-(5-phospho-beta-D-ribosyl)-5-[(5-phospho-beta-D-ribosylamino)methylideneamino]imidazole-4-carboxamide = 5-[(5-phospho-1-deoxy-D-ribulos-1-ylimino)methylamino]-1-(5-phospho-beta-D-ribosyl)imidazole-4-carboxamide [RHEA:15469]
Step 5 of 9: imidazole glycerol-phosphate synthase (EC 4.3.2.10). Genes: hisF (HLB35_08150, A0A7Y3TWX5)
  5-[(5-phospho-1-deoxy-D-ribulos-1-ylimino)methylamino]-1-(5-phospho-beta-D-ribosyl)imidazole-4-carboxamide + L-glutamine = D-erythro-1-(imidazol-4-yl)glycerol 3-phosphate + 5-amino-1-(5-phospho-beta-D-ribosyl)imidazole-4-carboxamide + L-glutamate + H(+) [RHEA:24793]
Step 6 of 9: imidazoleglycerol-phosphate dehydratase (EC 4.2.1.19). Genes: hisB (HLB35_08165, A0A7Y3XAY0)
  D-erythro-1-(imidazol-4-yl)glycerol 3-phosphate = 3-(imidazol-4-yl)-2-oxopropyl phosphate + H2O [RHEA:11040]
Step 9 of 9: histidinol dehydrogenase (EC 1.1.1.23). Genes: hisD (HLB35_02515, A0A7Y3XA35)
  L-histidinol + 2 NAD(+) + H2O = L-histidine + 2 NADH + 3 H(+) [RHEA:20641]

Not placed at a step:
Other members. Genes: hisZ (HLB35_02295, A0A7Y3TV82)
